MapMan bin: Cytoskeleton organisation > microfilament network > actin-membrane compartment interaction > NET-type actin-membrane nexus protein families > actin-binding protein (NET2)
Species: Quercus lobata
Database: MapMan bin assignment (PLAZA 5.0)
Identifier: 20.2.5.1.2
Parent bin: Cytoskeleton organisation > microfilament network > actin-membrane compartment interaction > NET-type actin-membrane nexus protein families

Genes assigned to this bin (2):
- LOC115994644 (kinase-interacting protein 1-like)
- QL09p017840
